One subsystem of Path2Models BMID000000142702, a genome-scale metabolic model of Candidatus Mycoplasma haemominutum 'Birmingham 1': 5 reactions and 4 genes.
The model assigns no subsystems; reactions are grouped by the KEGG pathway of their KEGG reaction, so a group may be only a fragment of its pathway. Arrows are two-way because the pipeline did not curate directions.

- 2 H(+) + 3 H2O + 3 NADP(+) + hydrogen selenide <-> 5 H(+) + selenous acid + 3 NADPH in the intracellular. Hydrogen selenide:NADP+ oxidoreductase (EC 1.8.1.2, 1.8.1.9), encoded by MHM_02500.
- diphosphate(3-) + AMP + Sem-tRNA(Met) <-> L-selenomethionine + ATP + tRNA(Met) in the intracellular. Selenomethionine:tRNAMet ligase (AMP-forming) (EC 6.1.1.10), encoded by MHM_05060.
- H(+) + L-alanine zwitterion + an oxidized electron acceptor + hydrogen selenide <-> AH2 + L-selenocysteine zwitterion in the intracellular. L-selenocysteine selenide-lyase (L-alanine-forming) (EC 4.4.1.16), encoded by MHM_02750 or MHM_05110.
- H2O + Se-methyl-L-selenocysteine zwitterion <-> NH4(+) + pyruvate + methylselenol in the intracellular. Se-methyl-L-selenocysteine methaneselenol-lyase (deaminating; pyruvate-forming) (EC 4.4.1.16), encoded by MHM_02750 or MHM_05110.
- 2 H2O + 2 NADP(+) + methylselenol <-> 2 H(+) + Methylselenic acid + 2 NADPH in the intracellular. methaneselenol:NADP+ oxidoreductase (EC 1.8.1.9), encoded by MHM_02500.

Subsystem: Selenocompound metabolism